Protein lipoylation via endogenous pathway in Meridianimarinicoccus aquatilis

Class: Protein modification. Proteins placed by automatic annotation (unreviewed entries).

Sub-pathway: protein N(6)-(lipoyl)lysine from octanoyl-[acyl-carrier-protein]
Step 1 of 2: lipoyl(octanoyl) transferase (EC 2.3.1.181). Genes: lipB (E2L05_01075, A0A4R6B497)
  octanoyl-[ACP] + L-lysyl-[protein] = N(6)-octanoyl-L-lysyl-[protein] + holo-[ACP] + H(+) [RHEA:17665]
Step 2 of 2: lipoyl synthase (EC 2.8.1.8). Genes: lipA (E2L05_01220, A0A4V3BCK4)
  [[Fe-S] cluster scaffold protein carrying a second [4Fe-4S](2+) cluster] + N(6)-octanoyl-L-lysyl-[protein] + 2 oxidized [2Fe-2S]-[ferredoxin] + 2 S-adenosyl-L-methionine + 4 H(+) = [[Fe-S] cluster scaffold protein] + N(6)-[(R)-dihydrolipoyl]-L-lysyl-[protein] + 4 Fe(3+) + 2 hydrogen sulfide + 2 5'-deoxyadenosine + 2 L-methionine + 2 reduced [2Fe-2S]-[ferredoxin] [RHEA:16585]
